Pathway: Integrated stress response (ISR) signaling pathway - Candidatus Kuenenia stuttgartensis
KEGG pathway kst04156
Organism: Candidatus Kuenenia stuttgartensis (Prokaryotes > Bacteria > Planctomycetota > Kuenenia)
Derived from the reference map by orthology, which does not show that the pathway is active here.
Only part of this genome's gene assignments is listed here.
Class: Cellular Processes > Cell growth and death

Genes
  hsp70 (KSMBR1_0606): molecular chaperone DnaK [K04043]
  dnaK_1 (KSMBR1_1699): molecular chaperone DnaK [K04043]
  dnaK_2 (KSMBR1_1757): molecular chaperone DnaK [K04043]
  groEL_1 (KSMBR1_1522): strongly similar to chaperonin GroEL [K04077; EC 5.6.1.7]
  groEL_2 (KSMBR1_1855): strongly similar to 60 kDa chaperonin (groEL protein) [K04077; EC 5.6.1.7]
  groEL_3 (KSMBR1_1933): strongly similar to 60 kDa chaperonin (GroEL protein) [K04077; EC 5.6.1.7]
  groEL_4 (KSMBR1_1935): stronlgy similar to 60 kDa chaperonin (GroEL protein) [K04077; EC 5.6.1.7]
